Organism: Lysobacter soli. Proteins placed by automatic annotation (unreviewed entries).

Member: preQ1 synthase (EC 1.7.1.13). Genes: queF (DX912_13955, A0A3D8VA93)
  7-aminomethyl-7-carbaguanine + 2 NADP(+) = 7-cyano-7-carbaguanine + 2 NADPH + 3 H(+) [RHEA:13409]
Member: tRNA-guanosine(34) preQ1 transglycosylase (EC 2.4.2.29). Genes: tgt (DX912_10015, A0A3D8VC65)
  7-aminomethyl-7-carbaguanine + guanosine(34) in tRNA = 7-aminomethyl-7-carbaguanosine(34) in tRNA + guanine [RHEA:24104]
Member: S-adenosylmethionine:tRNA ribosyltransferase-isomerase (EC 2.4.99.17). Genes: queA (DX912_10020, A0A3D8VD79)
  7-aminomethyl-7-carbaguanosine(34) in tRNA + S-adenosyl-L-methionine = epoxyqueuosine(34) in tRNA + adenine + L-methionine + 2 H(+) [RHEA:32155]
Member: epoxyqueuosine reductase (EC 1.17.99.6). Genes: queG (DX912_01720, A0A3D8VK92)
  epoxyqueuosine(34) in tRNA + AH2 = queuosine(34) in tRNA + A + H2O [RHEA:32159]

Pathway: tRNA-queuosine biosynthesis (trna modification) in Lysobacter soli.
